Coenzyme A biosynthesis in Sphingomonas lenta

Class: Cofactor biosynthesis. Proteins placed by automatic annotation (unreviewed entries).

Sub-pathway: CoA from (R)-pantothenate
Step 1 of 5: pantothenate kinase (EC 2.7.1.33). Genes: coaX (CKY28_00770, A0A2A2SJC4)
  (R)-pantothenate + ATP = (R)-4'-phosphopantothenate + ADP + H(+) [RHEA:16373]
Step 3 of 5: phosphopantothenoylcysteine decarboxylase (EC 4.1.1.36); phosphopantothenate--cysteine ligase (CTP) (EC 6.3.2.5). Genes: coaBC (CKY28_00235, A0A2A2SJ18)
  N-[(R)-4-phosphopantothenoyl]-L-cysteine + H(+) = (R)-4'-phosphopantetheine + CO2 [RHEA:16793]
  (R)-4'-phosphopantothenate + L-cysteine + CTP = N-[(R)-4-phosphopantothenoyl]-L-cysteine + CMP + diphosphate + H(+) [RHEA:19397]
Step 4 of 5: pantetheine-phosphate adenylyltransferase (EC 2.7.7.3). Genes: coaD (CKY28_11725, A0A2A2SGB4)
  (R)-4'-phosphopantetheine + ATP + H(+) = 3'-dephospho-CoA + diphosphate [RHEA:19801]
Step 5 of 5: dephospho-CoA kinase (EC 2.7.1.24). Genes: coaE (CKY28_07505, A0A2A2SE87)
  3'-dephospho-CoA + ATP = ADP + CoA + H(+) [RHEA:18245]
